Organism: Quercus lobata
Source: ValleyoakCyc enzyme list, placed on PMN pathways by enzyme name (computationally predicted pathway/genome database)

Reactions in order:
1. 2 H2O + UTP => 2 H+ + 2 phosphate + UMP (EC 3.6.1.5)
   no enzyme is linked to this step in the database
   follows step 5
2. UDP + H2O => phosphate + UMP + H+ (EC 3.6.1.6)
   no enzyme is linked to this step in the database
   follows step 3
3. ATP + UMP => ADP + UDP (EC 2.7.4.22, 2.7.4.14)
   enzyme: UMP kinase, encoded by QL04P025819, QL04P040616, QL04P040659, QL07P040902, QL09P019158
   follows step 1
4. H2O + UTP => H+ + phosphate + UDP (EC 3.6.1.15)
   no enzyme is linked to this step in the database
   follows step 5
5. ATP + UDP => ADP + UTP (EC 2.7.4.6)
   no enzyme is linked to this step in the database
   follows step 3
6. ATP + UTP + L-glutamine + H2O => 2 H+ + ADP + phosphate + CTP + L-glutamate (EC 6.3.4.2)
   enzyme: CTP synthetase, encoded by QL04P096619, QL11P010275, QL11P010550, QL12P028956
7. H2O + CTP => H+ + phosphate + CDP (EC 3.6.1.15)
   no enzyme is linked to this step in the database
8. ADP + CTP => ATP + CDP (EC 2.7.4.6)
   no enzyme is linked to this step in the database
   follows step 6
9. CDP + H2O => phosphate + CMP + H+ (EC 3.6.1.6)
   no enzyme is linked to this step in the database
   follows step 7, 11
10. 2 H2O + CTP => 2 H+ + 2 phosphate + CMP (EC 3.6.1.5)
   no enzyme is linked to this step in the database
   follows step 6
11. ATP + CMP <=> ADP + CDP (EC 2.7.4.14, 2.7.4.25)
   enzyme: CMP kinase, encoded by QL04P025819, QL09P019158
   follows step 9

Genes (9): QL04P025819, QL04P040616, QL04P040659, QL07P040902, QL09P019158, EMB2742, QL11P010275, QL11P010550, QL12P028956

This is the pathway pyrimidine ribonucleotides interconversion

Identifier: PWY-5687
Synonyms: pyrimidine biosynthesis
Pathway class: Pyrimidine Nucleotide Biosynthesis
Linked pathways: UMP -> UMP biosynthesis I

Summary (from the reference record of this pathway):
General Background Pyrimidine and purine nucleotides represent fundamental compounds central to both primary metabolism and many aspects of secondary plant metabolism. Involved in many cellular processes, pyrimidines are considered of vital importance for growth, development and reproduction [PMID 16669783, 9576794]. The de novo biosynthesis of pyrimidine ribonucleotides gives rise to uridine-5'-phosphate (UMP) from which all other pyrimidines within the cell are derived. Further phosphotransfer and nucleotide modification reactions (illustrated in this pathway) convert the monophosphate to diphosphate and triphosphate nucleotides. UDP is of special importance as it serves as a glycosyl carrier in a plethora of reactions involved in many primary and secondary metabolism pathways. About This Pathway The pyrimidine nucleotide metabolism enclosing phosphotransfer and nucleotide modification routes appears to connect to a network of interacting metabolic pathways involved in growth and development which is not well understood [PMID 15561724]. The first enzyme of the pathway, uridylate kinase, catalyzes the phosphorylation of UMP to form UDP. The enzyme from plants catalyzes both the formation of UDP and CDP from their corresponding monophosphates, and was thus named UMP/CMP kinase [PMID 15604701]. The conserved glycine-rich sequence GGPG(S/A)GK, a hallmark for all eukaryotic monophosphokinases [PMID 17143579], has been found of significant importance for ATP binding and enzyme catalysis [PMID 1303803]. The next enzyme in the pathway, nucleoside diphosphate kinase (NDK), catalyzes a reaction in which the terminal phosphate of a nucleoside-triphosphate is transferred to a nucleoside-diphosphate - in this case, the transfer of a phosphate from ATP to UDP, forming UTP. The enzyme has a broad substrate specificity, and is involved in the biosynthesis of several nucleoside-triphosphates, including formation of CTP from CDP. In Arabidopsis thaliana the enzyme is encoded by a small gene family and has been demonstrated to mediate polar auxin transport in plants [PMID 15927941] and interact with other proteins conferring stress tolerance [PMID 12506203]. Interconversion between thymidine and cytidine nucleosides is made possible by the glutamine (or ammonia)-dependnet enzyme CTP synthetase.
